Hydrogen sulfide biosynthesis in Saccharicrinis fermentans DSM 9555 = JCM 21142

Class: Sulfur metabolism. Proteins placed by automatic annotation (unreviewed entries).

Sub-pathway: sulfite from sulfate
Step 2 of 3: adenylyl-sulfate kinase (EC 2.7.1.25). Genes: cysC (JCM21142_93672, W7YR75)
  adenosine 5'-phosphosulfate + ATP = 3'-phosphoadenylyl sulfate + ADP + H(+) [RHEA:24152]
